One subsystem of AGORA2 Turicibacter sanguinis ERR2221386, a genome-scale metabolic model of Turicibacter sanguinis ERR2221386, version 2.01: 23 reactions and 16 genes.

reaction | equation | compartment | EC | gene rule | PMID
Carbamoyl-Phosphate Synthase (Glutamine-Hydrolysing) | 2 ATP + L-glutamine + H2O + Bicarbonate => 2 ADP + Carbamoyl phosphate + L-glutamate + 2 H+ + phosphate | cytosol | 6.3.5.5 | ERR2221386.contigs.RAST.CDS.1035 and ERR2221386.contigs.RAST.CDS.1036 | -
aspartate carbamoyltransferase | L-aspartate + Carbamoyl phosphate => N-Carbamoyl-L-aspartate + H+ + phosphate | cytosol | 2.1.3.2 | ERR2221386.contigs.RAST.CDS.1033 | -
Dihydroorotase | (S)-dihydroorotate + H2O <=> N-Carbamoyl-L-aspartate + H+ | cytosol | 3.5.2.3 | ERR2221386.contigs.RAST.CDS.1034 | -
CTP Synthase (Glutamine) | ATP + L-glutamine + H2O + UTP => ADP + CTP + L-glutamate + 2 H+ + phosphate | cytosol | 6.3.4.2 | ERR2221386.contigs.RAST.CDS.1652 | -
dihydoorotic acid dehydrogenase (quinone8) | (S)-dihydroorotate + Ubiquinone-8 => Orotate + Ubiquinol-8 | cytosol | 1.3.5.2 | ERR2221386.contigs.RAST.CDS.1038 and ERR2221386.contigs.RAST.CDS.1037 | -
Orotidine-5-phosphate pyrophosphate phosphoribosyltransferase | Orotate + 5-Phospho-alpha-D-ribose 1-diphosphate => Orotidine 5-phosphate + Diphosphate | cytosol | 2.4.2.10 | ERR2221386.contigs.RAST.CDS.1045 | -
Orotidine-5-Phosphate Decarboxylase | H+ + Orotidine 5-phosphate => CO2 + UMP | cytosol | 4.1.1.23 | ERR2221386.contigs.RAST.CDS.1044 | -
dihydroorotic acid (menaquinone-8) | (S)-dihydroorotate + Menaquinone 8 => Menaquinol 8 + Orotate | cytosol | 1.3.5.2 | ERR2221386.contigs.RAST.CDS.1037 and ERR2221386.contigs.RAST.CDS.1038 | -
Uridine Kinase (ATP:Uridine) | ATP + Uridine => ADP + H+ + UMP | cytosol | 2.7.1.213, 2.7.1.48 | ERR2221386.contigs.RAST.CDS.966 | -
cytidine kinase (dCTP:Cytidine) | Cytidine + dCTP => CMP + dCDP + H+ | cytosol | 2.7.1.48 | ERR2221386.contigs.RAST.CDS.966 | -
cytidine kinase (dUTP:Cytidine) | Cytidine + dUTP => CMP + dUDP + H+ | cytosol | 2.7.1.48 | ERR2221386.contigs.RAST.CDS.966 | -
cytidine kinase (dATP:Cytidine) | Cytidine + dATP => CMP + dADP + H+ | cytosol | 2.7.1.48 | ERR2221386.contigs.RAST.CDS.966 | -
cytidine kinase (dGTP:Cytidine) | Cytidine + dGTP => CMP + dGDP + H+ | cytosol | 2.7.1.48 | ERR2221386.contigs.RAST.CDS.966 | -
cytidine kinase (dTTP:Cytidine) | Cytidine + dTTP => CMP + dTDP + H+ | cytosol | 2.7.1.48 | ERR2221386.contigs.RAST.CDS.966 | -
uridine kinase (GTP:Uridine) | GTP + Uridine => GDP + H+ + UMP | cytosol | 2.7.1.48 | ERR2221386.contigs.RAST.CDS.966 | -
uridine kinase (ITP:Uridine) | ITP(3-) + Uridine => H+ + IDP(3-) + UMP | cytosol | 2.7.1.48 | ERR2221386.contigs.RAST.CDS.966 | -
uridine kinase (UTP:Uridine) | Uridine + UTP => H+ + UDP + UMP | cytosol | 2.7.1.48 | ERR2221386.contigs.RAST.CDS.966 | -
uridine kinase (dCTP:Uridine) | dCTP + Uridine => dCDP + H+ + UMP | cytosol | 2.7.1.48 | ERR2221386.contigs.RAST.CDS.966 | -
uridine kinase (dUTP:Uridine) | dUTP + Uridine => dUDP + H+ + UMP | cytosol | 2.7.1.48 | ERR2221386.contigs.RAST.CDS.966 | -
uridine kinase (dATP:Uridine) | dATP + Uridine => dADP + H+ + UMP | cytosol | 2.7.1.48 | ERR2221386.contigs.RAST.CDS.966 | -
uridine kinase (dGTP:Uridine) | dGTP + Uridine => dGDP + H+ + UMP | cytosol | 2.7.1.48 | ERR2221386.contigs.RAST.CDS.966 | -
uridine kinase (dTTP:Uridine) | dTTP + Uridine => dTDP + H+ + UMP | cytosol | 2.7.1.48 | ERR2221386.contigs.RAST.CDS.966 | -
yUMP synthetase | alpha-D-Ribose 5-phosphate + uracil <=> H2O + Pseudouridine 5-phosphate | cytosol | 4.2.1.70 | (ERR2221386.contigs.RAST.CDS.598 and ERR2221386.contigs.RAST.CDS.937) or (unknown gene and (ERR2221386.contigs.RAST.CDS.45 or ERR2221386.contigs.RAST.CDS.154) and ERR2221386.contigs.RAST.CDS.2428 and unknown genes and ERR2221386.contigs.RAST.CDS.743) | -

Subsystem: Pyrimidine synthesis